# Secondary metabolism > terpenoids > cycloartenol biosynthesis

Organism: Quercus lobata
Source: MapMan bin assignment (PLAZA 5.0)

Secondary metabolism > terpenoids > cycloartenol biosynthesis > squalene synthase (1):
- LOC115968189 (squalene synthase 1-like)

Secondary metabolism > terpenoids > cycloartenol biosynthesis > squalene epoxidase (5):
- LOC115960408 (squalene monooxygenase SE1-like)
- LOC115968696 (squalene monooxygenase SE1-like)
- LOC115994671 (squalene epoxidase 3-like)
- QL06p038677
- QL06p038685

Secondary metabolism > terpenoids > cycloartenol biosynthesis > cycloartenol synthase (3):
LOC115967925, QL05p086035, LOC115991778

Identifier: 9.1.5
Parent bin: Secondary metabolism > terpenoids
Child terms with annotated genes: Secondary metabolism > terpenoids > cycloartenol biosynthesis > squalene synthase (1); Secondary metabolism > terpenoids > cycloartenol biosynthesis > squalene epoxidase (5); Secondary metabolism > terpenoids > cycloartenol biosynthesis > cycloartenol synthase (3)
